# Lipid metabolism > fatty acid metabolism > plastidial fatty acid synthase (ptFAS) system > ketoacyl-ACP synthase (ptKAS) activities > ketoacyl-ACP synthase I

Organism: Spirodela polyrhiza
Source: MapMan bin assignment (MapMan store resource 545)

Genes assigned to this bin (1):
- spipo7g0061000

Identifier: 5.1.4.2.1
Parent bin: Lipid metabolism > fatty acid metabolism > plastidial fatty acid synthase (ptFAS) system > ketoacyl-ACP synthase (ptKAS) activities
